Organism: Sclerotinia trifoliorum. Proteins placed by automatic annotation (unreviewed entries).

Sub-pathway: L-ornithine and urea from L-arginine
Step 1 of 1: arginase (EC 3.5.3.1). Genes: SCLTRI_LOCUS3026 (A0A8H2VRB3)
  L-arginine + H2O = urea + L-ornithine [RHEA:20569]

Pathway: urea cycle (nitrogen metabolism) in Sclerotinia trifoliorum.
